Methionine Metabolism in Chryseobacterium molle DSM 18016
Subsystem of EMBL GEMs Chryseobacterium molle DSM 18016, a genome-scale metabolic model of Chryseobacterium molle DSM 18016. It holds 19 reactions and 15 genes.
The model file names no subsystems; reactions are grouped by the subsystem or pathway that their identifiers have in BiGG, VMH, KEGG or MetaCyc, so a group may be only a fragment of its pathway.

1. Adenosylhomocysteinase (AHCi), EC 3.3.1.1
   S-Adenosyl-L-homocysteine + H2O <-> Adenosine + L-Homocysteine  (cytosol)
   Genes: WP_072998309.1

2. Cystathionine beta synthase (CYSTS), EC 4.2.1.22
   L-Homocysteine + L-Serine -> L-Cystathionine + H2O  (cytosol)
   Genes: WP_072996497.1 or WP_072998944.1

3. Cystathionine g lyase (CYSTGL), EC 4.4.1.1
   L-Cystathionine + H2O -> 2-Oxobutanoate + L-Cysteine + Ammonium  (cytosol)
   Genes: WP_072996342.1

4. Metb1 (METB1), EC 2.5.1.48
   L-Cysteine + O Acetyl L homoserine -> Acetate + L-Cystathionine + H+  (cytosol)
   Genes: WP_072996342.1

5. Cystathionine b-lyase (CYSTL), EC 4.4.1.8
   L-Cystathionine + H2O -> L-Homocysteine + Ammonium + Pyruvate  (cytosol)

6. Methionine synthase (METS), EC 2.1.1.13
   5-Methyltetrahydrofolate + L-Homocysteine -> H+ + L-Methionine + 5,6,7,8-Tetrahydrofolate  (cytosol)
   Genes: WP_072997477.1

7. Methionine adenosyltransferase (METAT), EC 2.5.1.6
   ATP + H2O + L-Methionine -> S-Adenosyl-L-methionine + Phosphate + Diphosphate  (cytosol)
   Genes: WP_072997521.1

8. Methionine g lyase (METGL), EC 4.4.1.11
   H2O + L-Methionine -> 2-Oxobutanoate + Ammonium + Methanethiol  (cytosol)
   Genes: WP_072997475.1

9. Methionine oxidation (spontaneous) (METOX1s)
   Hydrogen peroxide + L-Methionine -> H2O + L-Methionine Sulfoxide  (cytosol)
   Genes: none (spontaneous)

10. L-methionine-S-oxide reductase (METSOXR1), EC 1.8.4.14
   L-Methionine Sulfoxide + Reduced thioredoxin -> H2O + L-Methionine + Oxidized thioredoxin  (cytosol)
   Genes: WP_070562096.1 or WP_070562114.1 or WP_072997373.1 or (WP_072996612.1 and WP_072997373.1) or (WP_072996612.1 and WP_078702707.1)

11. Methionine oxidation 2 (spontaneous) (METOX2s)
   Hydrogen peroxide + L-Methionine -> H2O + L-methionine-R-sulfoxide  (cytosol)
   Genes: none (spontaneous)

12. L-methionine-R-sulfoxide reductase (METSOXR2), EC 1.8.4.14
   L-methionine-R-sulfoxide + Reduced thioredoxin -> H2O + L-Methionine + Oxidized thioredoxin  (cytosol)
   Genes: WP_070562114.1 or WP_072997103.1 or (WP_070562098.1 and WP_072996612.1) or (WP_072996612.1 and WP_072997103.1)

13. METS (METS_1), EC 2.1.1.13
   5-Methyltetrahydrofolate + L-Homocysteine -> L-Methionine + 5,6,7,8-Tetrahydrofolate  (cytosol)
   Genes: WP_072997477.1

14. O-succinylhomoserine lyase (L-cysteine) (SHSL1), EC 2.5.1.48
   L-Cysteine + O-Succinyl-L-homoserine -> L-Cystathionine + H+ + Succinate  (cytosol)
   Genes: WP_072996342.1 or (WP_072996342.1 and WP_072997475.1)

15. Homoserine O trans acetylase (HSERTA), EC 2.3.1.31
   Acetyl-CoA + L-Homoserine <-> Coenzyme A + O Acetyl L homoserine  (cytosol)
   Genes: WP_072997475.1 or WP_072998541.1

16. O acetylhomoserine  thiol  lyase (AHSERL2), EC 2.5.1.49
   Hydrogen sulfide + O Acetyl L homoserine -> Acetate + H+ + L-Homocysteine  (cytosol)
   Genes: WP_072996342.1 or WP_072997475.1

17. Homoserine O-succinyltransferase (HSST), EC 2.3.1.46
   L-Homoserine + Succinyl-CoA -> Coenzyme A + O-Succinyl-L-homoserine  (cytosol)

18. O-succinylhomoserine lyase (H2S) (SHSL2r), EC 2.5.1.48
   Hydrogen sulfide + O-Succinyl-L-homoserine -> H+ + L-Homocysteine + Succinate  (cytosol)
   Genes: WP_072996342.1 or WP_072997475.1

19. O succinylhomoserine lyase  elimination   reversible (SHSL4r), EC 4.2.99.9
   H2O + O-Succinyl-L-homoserine -> 2-Oxobutanoate + H+ + Ammonium + Succinate  (cytosol)
   Genes: WP_072996342.1 or (WP_072996342.1 and WP_072997475.1)